A KEGG organism pathway
Organism: Leptotrichia trevisanii (Prokaryotes > Bacteria > Fusobacteriota > Leptotrichia)
The steps and any description are KEGG's general ones. This genome's genes are matched to them by orthology.
Only part of this genome's gene assignments is listed here.

## Genes
  secA (JMUB4039_1019): preprotein translocase subunit SecA [K03070; EC 7.4.2.8]
  secD (JMUB4039_1941): preprotein translocase subunit SecD [K03072]
  secF (JMUB4039_1940): preprotein translocase subunit SecF [K03074]
  secY (JMUB4039_2278): preprotein translocase subunit SecY [K03076]
  JMUB4039_0876: signal peptidase I [K03100; EC 3.4.21.89]
  JMUB4039_0300: lipoprotein signal peptidase [K03101; EC 3.4.23.36]
  JMUB4039_0072: signal recognition particle protein [K03106; EC 3.6.5.4]

Name of this pathway: Protein export - Leptotrichia trevisanii
KEGG pathway lte03060
Class: Genetic Information Processing > Folding, sorting and degradation
